# Histidine metabolism - Volvox carteri f. nagariensis
KEGG pathway vcn00340
Organism: Volvox carteri f. nagariensis (Eukaryotes > Plants > Green algae > Chlorophyceae)
Derived from the reference map by orthology, which does not show that the pathway is active here.
Class: Metabolism > Amino acid metabolism

Histidine biosynthesis, PRPP => histidine (module M00026, partly present):
Step 1: 5-Phospho-alpha-D-ribose 1-diphosphate <=> 1-(5-Phospho-D-ribosyl)-ATP. 1-(5-Phospho-D-ribosyl)-ATP + Diphosphate <=> ATP + 5-Phospho-alpha-D-ribose 1-diphosphate (R01071, EC 2.4.2.17). Catalysed by ATP phosphoribosyltransferase: VOLCADRAFT_106379.
Step 2: 1-(5-Phospho-D-ribosyl)-ATP => Phosphoribosyl-AMP. 1-(5-Phospho-D-ribosyl)-ATP + H2O <=> Phosphoribosyl-AMP + Diphosphate (R04035, EC 3.6.1.31). Catalysed by phosphoribosyl-AMP cyclohydrolase / phosphoribosyl-ATP pyrophosphohydrolase: VOLCADRAFT_59102.
Step 3: Phosphoribosyl-AMP => 5-(5-Phospho-D-ribosylaminoformimino)-1-(5-phosphoribosyl)-imidazole-4-carboxamide. Phosphoribosyl-AMP + H2O <=> 5-(5-Phospho-D-ribosylaminoformimino)-1-(5-phosphoribosyl)-imidazole-4-carboxamide (R04037, EC 3.5.4.19). Catalysed by phosphoribosyl-AMP cyclohydrolase / phosphoribosyl-ATP pyrophosphohydrolase: VOLCADRAFT_59102.
Step 4: 5-(5-Phospho-D-ribosylaminoformimino)-1-(5-phosphoribosyl)-imidazole-4-carboxamide <=> N-(5'-Phospho-D-1'-ribulosylformimino)-5-amino-1-(5''-phospho-D-ribosyl)-4-imidazolecarboxamide (R04640, EC 5.3.1.16). Catalysed by phosphoribosylformimino-5-aminoimidazole carboxamide ribotide isomerase: VOLCADRAFT_107427.
Step 5: N-(5'-Phospho-D-1'-ribulosylformimino)-5-amino-1-(5''-phospho-D-ribosyl)-4-imidazolecarboxamide => D-erythro-1-(Imidazol-4-yl)glycerol 3-phosphate. N-(5'-Phospho-D-1'-ribulosylformimino)-5-amino-1-(5''-phospho-D-ribosyl)-4-imidazolecarboxamide + L-Glutamine <=> D-erythro-1-(Imidazol-4-yl)glycerol 3-phosphate + 1-(5'-Phosphoribosyl)-5-amino-4-imidazolecarboxamide + L-Glutamate (R04558, EC 4.3.2.10). Catalysed by imidazole glycerol-phosphate synthase: VOLCADRAFT_67859.
Step 6: D-erythro-1-(Imidazol-4-yl)glycerol 3-phosphate => 3-(Imidazol-4-yl)-2-oxopropyl phosphate. D-erythro-1-(Imidazol-4-yl)glycerol 3-phosphate <=> 3-(Imidazol-4-yl)-2-oxopropyl phosphate + H2O (R03457, EC 4.2.1.19). Catalysed by imidazoleglycerol-phosphate dehydratase: VOLCADRAFT_82091.
Step 7: 3-(Imidazol-4-yl)-2-oxopropyl phosphate <=> L-Histidinol phosphate. L-Histidinol phosphate + 2-Oxoglutarate <=> 3-(Imidazol-4-yl)-2-oxopropyl phosphate + L-Glutamate (R03243, EC 2.6.1.9). Catalysed by histidinol-phosphate aminotransferase: VOLCADRAFT_109854.
Step 8: L-Histidinol phosphate => L-Histidinol. Reaction R03013. No gene is listed for this step.
Step 9: L-Histidinol => L-Histidinal. L-Histidinol + NAD+ <=> L-Histidinal + NADH + H+ (R03012, EC 1.1.1.23). Catalysed by histidinol dehydrogenase: VOLCADRAFT_81513.
Step 10: L-Histidinal => L-Histidine. L-Histidinal + H2O + NAD+ <=> L-Histidine + NADH + H+ (R01163, EC 1.1.1.23). Catalysed by histidinol dehydrogenase: VOLCADRAFT_81513.

Further reactions:
* Imidazole-4-acetaldehyde => Imidazole-4-acetate. Imidazole-4-acetaldehyde + NAD+ + H2O <=> Imidazole-4-acetate + NADH + H+ (R04065, EC 1.2.1.3). Catalysed by aldehyde dehydrogenase (NAD+): VOLCADRAFT_73567.
* N-Methylhistamine => Methylimidazole acetaldehyde. N-Methylhistamine + H2O + Oxygen <=> Methylimidazole acetaldehyde + Ammonia + Hydrogen peroxide (R04674, EC 1.4.3.4). Catalysed by monoamine oxidase: VOLCADRAFT_60905.
* Carnosine => beta-Alanyl-N(pi)-methyl-L-histidine. S-Adenosyl-L-methionine + Carnosine <=> S-Adenosyl-L-homocysteine + beta-Alanyl-N(pi)-methyl-L-histidine (R02144, EC 2.1.1.22). Catalysed by carnosine N-methyltransferase: VOLCADRAFT_69374.
